Pathway: Tryptophan metabolism - Grus americana (Whooping crane)
KEGG pathway game00380
Organism: Grus americana (Whooping crane) (Eukaryotes > Animals > Birds > other Neoaves)
The steps and any description are KEGG's general ones. This genome's genes are matched to them by orthology.
Only part of this genome's gene assignments is listed here.
Class: Metabolism > Amino acid metabolism

Melatonin biosynthesis, animals, tryptophan => serotonin => melatonin (module M00037, complete in this genome)
Step 1: L-Tryptophan => 5-Hydroxy-L-tryptophan. Tetrahydrobiopterin + L-Tryptophan + Oxygen <=> 5-Hydroxy-L-tryptophan + Dihydrobiopterin + H2O (R01814, EC 1.14.16.4). Catalysed by tryptophan 5-monooxygenase: TPH1 (129207121), TPH2 (129213437).
Step 2: 5-Hydroxy-L-tryptophan => Serotonin. 5-Hydroxy-L-tryptophan <=> Serotonin + CO2 (R02701, EC 4.1.1.28). Catalysed by aromatic-L-amino-acid/L-tryptophan decarboxylase: DDC (129203467).
Step 3: Serotonin => N-Acetylserotonin. Acetyl-CoA + Serotonin <=> CoA + N-Acetylserotonin (R02911, EC 2.3.1.87). Catalysed by arylalkylamine N-acetyltransferase: AANAT (129214531).
Step 4: N-Acetylserotonin => Melatonin. S-Adenosyl-L-methionine + N-Acetylserotonin <=> S-Adenosyl-L-homocysteine + Melatonin (R03130, EC 2.1.1.4). Catalysed by acetylserotonin O-methyltransferase: ASMT (129201721).

Tryptophan metabolism, tryptophan => kynurenine => 2-aminomuconate (module M00038, partly present)
Step 1: L-Tryptophan => L-Formylkynurenine. L-Tryptophan + Oxygen <=> L-Formylkynurenine (R00678, EC 1.13.11.11, 1.13.11.52). Catalysed by tryptophan 2,3-dioxygenase: TDO2 (129205662); indoleamine 2,3-dioxygenase: 129196802.
Step 2: L-Formylkynurenine => L-Kynurenine. Reaction R01959.
Step 3: L-Kynurenine => 3-Hydroxy-L-kynurenine. Reaction R01960.
Step 4: 3-Hydroxy-L-kynurenine => 3-Hydroxyanthranilate. 3-Hydroxy-L-kynurenine + H2O <=> 3-Hydroxyanthranilate + L-Alanine (R02668, EC 3.7.1.3). Catalysed by kynureninase: KYNU (129208225).
Step 5: 3-Hydroxyanthranilate => 2-Amino-3-carboxymuconate semialdehyde. Reaction R02665.
Step 6: 2-Amino-3-carboxymuconate semialdehyde => 2-Aminomuconate semialdehyde. 2-Amino-3-carboxymuconate semialdehyde <=> 2-Aminomuconate semialdehyde + CO2 (R04323, EC 4.1.1.45). Catalysed by aminocarboxymuconate-semialdehyde decarboxylase: ACMSD (129208118).
Step 7: 2-Aminomuconate semialdehyde => 2-Aminomuconate. 2-Aminomuconate semialdehyde + NAD+ + H2O <=> 2-Aminomuconate + H+ + NADH (R03889, EC 1.2.1.32). Catalysed by aminomuconate-semialdehyde dehydrogenase: ALDH8A1 (129205409).

Further reactions
L-Tryptophan => Tryptamine. L-Tryptophan <=> Tryptamine + CO2 (R00685, EC 4.1.1.105, 4.1.1.28). Catalysed by aromatic-L-amino-acid/L-tryptophan decarboxylase: DDC.
3-Hydroxyanthranilate => Cinnavalininate. 2 3-Hydroxyanthranilate + 4 Oxygen <=> Cinnavalininate + 2 Superoxide + 2 Hydrogen peroxide + 2 H+ (R02670, EC 1.11.1.6). Catalysed by catalase: CAT (129207564).
Indole-3-acetaldehyde => Indole-3-acetate. Indole-3-acetaldehyde + NAD+ + H2O <=> Indole-3-acetate + NADH + H+ (R02678, EC 1.2.1.3). Catalysed by aldehyde dehydrogenase family 9 member A1: ALDH9A1 (129209267); aldehyde dehydrogenase family 7 member A1: ALDH7A1 (129199522).
L-Tryptophan => Indolepyruvate. L-Tryptophan + H2O + Oxygen <=> Indolepyruvate + Ammonia + Hydrogen peroxide (R00677, EC 1.4.3.2). Catalysed by L-amino-acid oxidase: IL4I1 (129198313).
L-Formylkynurenine => Formylanthranilate. L-Formylkynurenine + H2O <=> Formylanthranilate + L-Alanine (R03936, EC 3.7.1.3). Catalysed by kynureninase: KYNU.
L-Kynurenine => Anthranilate. L-Kynurenine + H2O <=> Anthranilate + L-Alanine (R00987, EC 3.7.1.3). Catalysed by kynureninase: KYNU.
L-Kynurenine => 4-(2-Aminophenyl)-2,4-dioxobutanoate. L-Kynurenine + 2-Oxoglutarate <=> 4-(2-Aminophenyl)-2,4-dioxobutanoate + L-Glutamate (R01956, EC 2.6.1.7). Catalysed by kynurenine---oxoglutarate transaminase / cysteine-S-conjugate beta-lyase / glutamine---phenylpyruvate transaminase: KYAT3 (129209435), KYAT1 (129215484).
3-Hydroxy-L-kynurenine => 4-(2-Amino-3-hydroxyphenyl)-2,4-dioxobutanoate. 3-Hydroxy-L-kynurenine + 2-Oxoglutarate <=> 4-(2-Amino-3-hydroxyphenyl)-2,4-dioxobutanoate + L-Glutamate (R04171, EC 2.6.1.7). Catalysed by kynurenine---oxoglutarate transaminase / cysteine-S-conjugate beta-lyase / glutamine---phenylpyruvate transaminase: KYAT3, KYAT1.
3-Hydroxykynurenamine => 4,8-Dihydroxyquinoline. 3-Hydroxykynurenamine + Oxygen <=> 4,8-Dihydroxyquinoline + Ammonia + Hydrogen peroxide (R04907, EC 1.4.3.4). Catalysed by monoamine oxidase: 129209666.
2-Oxoadipate => Glutaryl-CoA. 2-Oxoadipate + CoA + NAD+ <=> Glutaryl-CoA + CO2 + NADH + H+ (R01933, EC 1.2.1.-). Catalysed by dihydrolipoyl dehydrogenase: DLD (129212818); 2-oxoglutarate dehydrogenase E2 component (dihydrolipoamide succinyltransferase): DLST (129207437); 2-oxoadipate dehydrogenase E1 component: DHTKD1 (129195351).
Glutaryl-CoA => Crotonoyl-CoA. Glutaryl-CoA + Electron-transferring flavoprotein <=> Crotonoyl-CoA + Reduced electron-transferring flavoprotein + CO2 (R02488, EC 1.3.8.6). Catalysed by glutaryl-CoA dehydrogenase: GCDH (129198558).
Crotonoyl-CoA => (S)-3-Hydroxybutanoyl-CoA. (S)-3-Hydroxybutanoyl-CoA <=> Crotonoyl-CoA + H2O (R03026, EC 4.2.1.17). Catalysed by enoyl-CoA hydratase: ECHS1 (129208808); enoyl-CoA hydratase / 3-hydroxyacyl-CoA dehydrogenase / 3,2-trans-enoyl-CoA isomerase: EHHADH (129209875); enoyl-CoA hydratase / long-chain 3-hydroxyacyl-CoA dehydrogenase: HADHA (129204710).
(S)-3-Hydroxybutanoyl-CoA => Acetoacetyl-CoA. (S)-3-Hydroxybutanoyl-CoA + NAD+ <=> Acetoacetyl-CoA + NADH + H+ (R01975, EC 1.1.1.35). Catalysed by 3-hydroxyacyl-CoA dehydrogenase: HADH (129206037); enoyl-CoA hydratase / 3-hydroxyacyl-CoA dehydrogenase / 3,2-trans-enoyl-CoA isomerase: EHHADH.
Acetoacetyl-CoA => Acetyl-CoA. 2 Acetyl-CoA <=> CoA + Acetoacetyl-CoA (R00238, EC 2.3.1.9). Catalysed by acetyl-CoA C-acetyltransferase: ACAT1 (129198902), ACAT2 (129204380).
5-Hydroxy-L-tryptophan => 5-Hydroxy-N-formylkynurenine. 5-Hydroxy-L-tryptophan + Oxygen <=> 5-Hydroxy-N-formylkynurenine (R02702, EC 1.13.11.52). Catalysed by indoleamine 2,3-dioxygenase: 129196802.
5-Hydroxykynurenine => 5-Hydroxykynurenamine. 5-Hydroxykynurenamine + CO2 <=> 5-Hydroxykynurenine (R04909, EC 4.1.1.28). Catalysed by aromatic-L-amino-acid/L-tryptophan decarboxylase: DDC.
5-Hydroxykynurenamine => 4,6-Dihydroxyquinoline. 5-Hydroxykynurenamine + H2O + Oxygen <=> 4,6-Dihydroxyquinoline + Ammonia + Hydrogen peroxide + H2O (R04908, EC 1.4.3.4). Catalysed by monoamine oxidase: 129209666.
Serotonin => 5-Hydroxyindoleacetaldehyde. Serotonin + H2O + Oxygen <=> 5-Hydroxyindoleacetaldehyde + Ammonia + Hydrogen peroxide (R02908, EC 1.4.3.4). Catalysed by monoamine oxidase: 129209666.
5-Hydroxyindoleacetaldehyde => 5-Hydroxyindoleacetate. 5-Hydroxyindoleacetaldehyde + NAD+ + H2O <=> 5-Hydroxyindoleacetate + H+ + NADH (R04903, EC 1.2.1.3). Catalysed by aldehyde dehydrogenase family 9 member A1: ALDH9A1; aldehyde dehydrogenase family 7 member A1: ALDH7A1.
5-Hydroxyindoleacetate => 5-Methoxyindoleacetate. S-Adenosyl-L-methionine + 5-Hydroxyindoleacetate <=> S-Adenosyl-L-homocysteine + 5-Methoxyindoleacetate (R04905, EC 2.1.1.4). Catalysed by acetylserotonin O-methyltransferase: ASMT.
5-Hydroxyindoleacetaldehyde => 5-Hydroxyindoleacetate. 5-Hydroxyindoleacetaldehyde + Oxygen + H2O <=> 5-Hydroxyindoleacetate + Hydrogen peroxide (R04904, EC 1.2.3.1). Catalysed by aldehyde oxidase: 129207996.
Serotonin => Formyl-5-hydroxykynurenamine. Serotonin + Oxygen <=> Formyl-5-hydroxykynurenamine (R02909, EC 1.13.11.52). Catalysed by indoleamine 2,3-dioxygenase: 129196802.
Melatonin => Formyl-N-acetyl-5-methoxykynurenamine. Melatonin + Oxygen <=> Formyl-N-acetyl-5-methoxykynurenamine (R03628, EC 1.13.11.52). Catalysed by indoleamine 2,3-dioxygenase: 129196802.
Melatonin => 6-Hydroxymelatonin. Melatonin + [Reduced NADPH---hemoprotein reductase] + Oxygen <=> 6-Hydroxymelatonin + [Oxidized NADPH---hemoprotein reductase] + H2O (R03629, EC 1.14.14.1). Catalysed by cytochrome P450 family 1 subfamily B1: 129204198.
Tryptamine => Indole-3-acetaldehyde. Tryptamine + H2O + Oxygen <=> Indole-3-acetaldehyde + Ammonia + Hydrogen peroxide (R02173, EC 1.4.3.4). Catalysed by monoamine oxidase: 129209666.

Modules complete in this genome
Melatonin biosynthesis, animals, tryptophan => serotonin => melatonin (M00037)
